# Arginine and proline metabolism - Roseobacter ponti
KEGG pathway rpon00330
Organism: Roseobacter ponti (Prokaryotes > Bacteria > Alphaproteobacteria > Roseobacter)
Genes are placed on KEGG's reference pathway by orthology. The organism may not use every step.
Class: Metabolism > Amino acid metabolism

Proline biosynthesis, glutamate => proline (module M00015, complete in this genome)
Step 1: L-Glutamate => L-Glutamyl 5-phosphate. ATP + L-Glutamate <=> ADP + L-Glutamyl 5-phosphate (R00239, EC 2.7.2.11). Catalysed by glutamate 5-kinase: G3256_08550.
Step 2: L-Glutamyl 5-phosphate => L-Glutamate 5-semialdehyde. L-Glutamate 5-semialdehyde + Orthophosphate + NADP+ <=> L-Glutamyl 5-phosphate + NADPH + H+ (R03313, EC 1.2.1.41). Catalysed by glutamate-5-semialdehyde dehydrogenase: G3256_08555.
Step 3: L-Glutamate 5-semialdehyde <=> (S)-1-Pyrroline-5-carboxylate. L-Glutamate 5-semialdehyde <=> (S)-1-Pyrroline-5-carboxylate + H2O (R03314). Non-enzymatic.
Step 4: (S)-1-Pyrroline-5-carboxylate <=> L-Proline. L-Proline + NADP+ <=> (S)-1-Pyrroline-5-carboxylate + NADPH + H+ (R01251, EC 1.5.1.2). Catalysed by pyrroline-5-carboxylate reductase: G3256_11110, G3256_14070.

Polyamine biosynthesis, arginine => ornithine => putrescine (module M00134, complete in this genome)
Step 1: L-Arginine => L-Ornithine. L-Arginine + H2O <=> L-Ornithine + Urea (R00551, EC 3.5.3.1). Catalysed by arginase: rocF (G3256_09565).
Step 2: L-Ornithine => Putrescine. L-Ornithine <=> Putrescine + CO2 (R00670, EC 4.1.1.17). Catalysed by ornithine decarboxylase: G3256_16830.

Further reactions
Agmatine => Putrescine. Agmatine + H2O <=> Putrescine + Urea (R01157, EC 3.5.3.11). Catalysed by agmatinase: speB (G3256_07405), G3256_08475, speB (G3256_08925).
N4-Acetylaminobutanal => 4-Acetamidobutanoate. N4-Acetylaminobutanal + NAD+ + H2O <=> 4-Acetamidobutanoate + NADH + H+ (R05050, EC 1.2.1.3). Catalysed by aldehyde dehydrogenase (NAD+): G3256_01400, G3256_01540, G3256_17105.
gamma-L-Glutamylputrescine => gamma-Glutamyl-gamma-aminobutyraldehyde. gamma-L-Glutamylputrescine + H2O + Oxygen <=> gamma-Glutamyl-gamma-aminobutyraldehyde + Ammonia + Hydrogen peroxide (R07415, EC 1.4.3.-). Catalysed by gamma-glutamylputrescine oxidase: G3256_13315.
L-Arginine <=> Guanidinoacetate. L-Arginine + Glycine <=> L-Ornithine + Guanidinoacetate (R00565, EC 2.1.4.1). Catalysed by glycine amidinotransferase: G3256_14250.
(S)-1-Pyrroline-5-carboxylate <=> L-Proline. L-Proline + NAD+ <=> (S)-1-Pyrroline-5-carboxylate + NADH + H+ (R01248, EC 1.5.1.2). Catalysed by pyrroline-5-carboxylate reductase: G3256_11110, G3256_14070.
4-Guanidinobutanamide => 4-Guanidinobutanoate. 4-Guanidinobutanamide + H2O <=> 4-Guanidinobutanoate + Ammonia (R03180, EC 3.5.1.4). Catalysed by amidase: G3256_09720, G3256_12295, G3256_14700, G3256_16115.
4-Guanidinobutanoate <=> 4-Aminobutanoate. 4-Guanidinobutanoate + H2O <=> 4-Aminobutanoate + Urea (R01990, EC 3.5.3.7). Catalysed by guanidinobutyrase: speB (G3256_07410).
4-Aminobutanoate => 4-Guanidinobutanoate. L-Arginine + 4-Aminobutanoate <=> L-Ornithine + 4-Guanidinobutanoate (R01989, EC 2.1.4.1). Catalysed by glycine amidinotransferase: G3256_14250.
L-Arginine => 5-Guanidino-2-oxopentanoate. L-Arginine + Pyruvate <=> 5-Guanidino-2-oxopentanoate + L-Alanine (R08197, EC 2.6.1.84). Catalysed by arginine:pyruvate transaminase: G3256_07130.
5-Guanidino-2-oxopentanoate => 4-Guanidinobutanal. 5-Guanidino-2-oxopentanoate <=> 4-Guanidinobutanal + CO2 (R03178, EC 4.1.1.75). Catalysed by 5-guanidino-2-oxopentanoate decarboxylase: G3256_13050.
4-Aminobutyraldehyde => 4-Aminobutanoate. 4-Aminobutyraldehyde + NADP+ + H2O <=> 4-Aminobutanoate + NADPH + H+ (R01986, EC 1.2.1.3). Catalysed by aldehyde dehydrogenase (NAD+): G3256_01400, G3256_01540, G3256_17105.
4-Aminobutyraldehyde => 4-Aminobutanoate. 4-Aminobutyraldehyde + NAD+ + H2O <=> 4-Aminobutanoate + NADH + H+ (R02549, EC 1.2.1.3). Catalysed by aldehyde dehydrogenase (NAD+): G3256_01400, G3256_01540, G3256_17105.
Putrescine => 4-Aminobutyraldehyde. Putrescine + Pyruvate <=> 4-Aminobutyraldehyde + L-Alanine (R08714, EC 2.6.1.113). Catalysed by putrescine---pyruvate transaminase: G3256_18365.
Creatinine <=> Creatine. Creatinine + H2O <=> Creatine (R01884, EC 3.5.2.10). Catalysed by creatinine amidohydrolase: G3256_11455.
Creatinine => N-Methylhydantoin. Creatinine + H2O <=> N-Methylhydantoin + Ammonia (R02922, EC 3.5.4.21). Catalysed by cytosine/creatinine deaminase: G3256_12445, G3256_16565.
L-1-Pyrroline-3-hydroxy-5-carboxylate => Hydroxyproline. Hydroxyproline + NAD+ <=> L-1-Pyrroline-3-hydroxy-5-carboxylate + NADH + H+ (R03291, EC 1.5.1.2). Catalysed by pyrroline-5-carboxylate reductase: G3256_11110, G3256_14070.
L-1-Pyrroline-3-hydroxy-5-carboxylate => Hydroxyproline. Hydroxyproline + NADP+ <=> L-1-Pyrroline-3-hydroxy-5-carboxylate + NADPH + H+ (R03293, EC 1.5.1.2). Catalysed by pyrroline-5-carboxylate reductase: G3256_11110, G3256_14070.
L-erythro-4-Hydroxyglutamate => (4R)-4-Hydroxy-2-oxoglutarate. L-erythro-4-Hydroxyglutamate + 2-Oxoglutarate <=> (4R)-4-Hydroxy-2-oxoglutarate + L-Glutamate (R05052, EC 2.6.1.1). Catalysed by aspartate aminotransferase: G3256_13470; aspartate aminotransferase: G3256_17375.
L-erythro-4-Hydroxyglutamate => (4R)-4-Hydroxy-2-oxoglutarate. D-Aspartate + (4R)-4-Hydroxy-2-oxoglutarate <=> Oxaloacetate + L-erythro-4-Hydroxyglutamate (R05053, EC 2.6.1.21). Catalysed by D-alanine transaminase: G3256_17040.
L-Ornithine <=> L-Proline. L-Ornithine <=> L-Proline + Ammonia (R00671, EC 4.3.1.12). Catalysed by ornithine cyclodeaminase: G3256_09570.
Peptide => L-Proline. Peptide + H2O <=> L-Proline + Peptide (R00135, EC 3.4.11.5). Catalysed by proline iminopeptidase: pip (G3256_00575).

Modules complete in this genome
Polyamine biosynthesis, arginine => ornithine => putrescine (M00134)
Proline biosynthesis, glutamate => proline (M00015)
